# Bostr.7867s1529 targets

Organism: Boechera stricta
Source: PlantRegMap
Method: promoter motif matches that lie in conserved elements or pass the FunTFBS conservation filter

Targets with a functional binding site (FunTFBS) (197):
Bostr.23794s0019, Bostr.7867s0732, Bostr.19424s0177, Bostr.20129s0341, Bostr.6864s0074, Bostr.24399s0057, Bostr.19424s1088, Bostr.22252s0184, Bostr.3279s0027, Bostr.23794s0572, Bostr.22252s0296, Bostr.26833s0044, Bostr.2128s0161, Bostr.7867s0838, Bostr.19424s0832, Bostr.26833s0335, Bostr.2902s0215, Bostr.19424s1029, Bostr.7200s0126, Bostr.7867s1324, Bostr.25993s0594, Bostr.6251s0144, Bostr.4824s0040, Bostr.7867s0198, Bostr.0568s0375,
Bostr.19424s0135, Bostr.11793s0030, Bostr.15774s0148, Bostr.26959s0049, Bostr.27895s0112, Bostr.28625s0298, Bostr.7305s0036, Bostr.29246s0046, Bostr.5763s0019, Bostr.20055s0085, Bostr.19424s0077, Bostr.13158s0156, Bostr.5763s0020, Bostr.7867s0069, Bostr.26527s0207, Bostr.15697s0057, Bostr.19424s0460, Bostr.20129s0380, Bostr.7867s0830, Bostr.18351s0434, Bostr.15654s0003, Bostr.20903s0188, Bostr.20903s0007, Bostr.27991s0102, Bostr.0697s0110,
Bostr.23794s0360, Bostr.25542s0051, Bostr.26833s0954, Bostr.26833s0329, Bostr.2983s0044, Bostr.13129s0176, Bostr.10199s0021, Bostr.7867s1325, Bostr.7867s0485, Bostr.3148s0166, Bostr.7128s0611, Bostr.6864s0155, Bostr.23794s0359, Bostr.13083s0005, Bostr.2128s0044, Bostr.22252s0185, Bostr.20129s0304, Bostr.7305s0035, Bostr.28625s0191, Bostr.28625s0190, Bostr.25219s0073, Bostr.7128s0146, Bostr.18473s0145, Bostr.2902s0223, Bostr.0556s0375,
Bostr.24399s0034, Bostr.7867s0720, Bostr.20505s0040, Bostr.19424s0991, Bostr.2902s0111, Bostr.7867s1193, Bostr.3279s0028, Bostr.13129s0480, Bostr.24513s0101, Bostr.23794s0709, Bostr.26833s0099, Bostr.7867s1342, Bostr.19424s1040, Bostr.7867s0613, Bostr.22252s0286, Bostr.3359s0047, Bostr.18351s0400, Bostr.0556s0599, Bostr.26527s0206, Bostr.19424s0551, Bostr.12659s0402, Bostr.15774s0263, Bostr.9638s0085, Bostr.6251s0060, Bostr.5224s0027,
Bostr.0556s0433, Bostr.19424s0251, Bostr.0556s0374, Bostr.11793s0083, Bostr.7867s0477, Bostr.19046s0087, Bostr.13671s0478, Bostr.10273s0382, Bostr.20129s0379, Bostr.20505s0041, Bostr.25993s0088, Bostr.13158s0229, Bostr.23794s0861, Bostr.10199s0139, Bostr.7128s0590, Bostr.20129s0359, Bostr.13175s0029, Bostr.25463s0230, Bostr.25463s0405, Bostr.19424s0550, Bostr.19424s0990, Bostr.25463s0319, Bostr.7128s0589, Bostr.10273s0284, Bostr.25993s0557,
Bostr.25463s0057, Bostr.7867s1343, Bostr.28625s0168, Bostr.2021s0112, Bostr.30275s0263, Bostr.5022s0038, Bostr.3288s0037, Bostr.7867s1516, Bostr.29246s0011, Bostr.0568s0069, Bostr.13158s0004, Bostr.25993s0590, Bostr.5763s0059, Bostr.24399s0023, Bostr.5022s0039, Bostr.26833s0056, Bostr.7867s1081, Bostr.0124s0177, Bostr.15774s0183, Bostr.25993s0087, Bostr.19424s0682, Bostr.23794s0403, Bostr.10040s0315, Bostr.7903s0130, Bostr.26527s0428,
Bostr.7867s1526, Bostr.18351s0302, Bostr.2128s0025, Bostr.14419s0028, Bostr.3640s0007, Bostr.0556s0397, Bostr.25463s0143, Bostr.7128s0469, Bostr.10689s0108, Bostr.26326s0108, Bostr.13671s0231, Bostr.4825s0023, Bostr.10273s0399, Bostr.3640s0008, Bostr.2902s0213, Bostr.15697s0286, Bostr.7903s0116, Bostr.0124s0162, Bostr.10064s0067, Bostr.20055s0067, Bostr.0556s0586, Bostr.26833s0855, Bostr.7128s0145, Bostr.18473s0389, Bostr.22252s0063,
Bostr.20129s0503, Bostr.7867s0713, Bostr.26833s0789, Bostr.8169s0048, Bostr.7867s1216, Bostr.7128s0320, Bostr.7867s0831, Bostr.18473s0097, Bostr.13129s0094, Bostr.18473s0193, Bostr.2128s0166, Bostr.18351s0267, Bostr.23794s0429, Bostr.26833s0366, Bostr.6251s0024, Bostr.30275s0123, Bostr.7128s0612, Bostr.2902s0030, Bostr.10199s0157, Bostr.2570s0145, Bostr.25993s0199, Bostr.25993s0198

Targets with a motif in a conserved element (856):
Bostr.0124s0013, Bostr.0124s0014, Bostr.0124s0019, Bostr.0124s0077, Bostr.0124s0107, Bostr.0124s0131, Bostr.0556s0015, Bostr.0556s0037, Bostr.0556s0044, Bostr.0556s0047, Bostr.0556s0067, Bostr.0556s0098, Bostr.0556s0173, Bostr.0556s0189, Bostr.0556s0361, Bostr.0556s0365, Bostr.0556s0401, Bostr.0556s0402, Bostr.0556s0430, Bostr.0556s0472, Bostr.0556s0628, Bostr.0556s0726, Bostr.0556s0733, Bostr.0556s0771, Bostr.0568s0045,
Bostr.0568s0055, Bostr.0568s0068, Bostr.0568s0101, Bostr.0568s0136, Bostr.0568s0145, Bostr.0568s0161, Bostr.0568s0200, Bostr.0568s0201, Bostr.0568s0212, Bostr.0568s0215, Bostr.0568s0224, Bostr.0568s0244, Bostr.0568s0278, Bostr.0568s0294, Bostr.0568s0302, Bostr.0568s0314, Bostr.0568s0317, Bostr.0568s0344, Bostr.0568s0354, Bostr.0568s0400, Bostr.0568s0439, Bostr.0568s0444, Bostr.0568s0461, Bostr.0568s0490, Bostr.0568s0559,
Bostr.0568s0560, Bostr.0597s0054, Bostr.0597s0062, Bostr.0597s0066, Bostr.0597s0074, Bostr.0597s0075, Bostr.0597s0085, Bostr.0597s0117, Bostr.0597s0181, Bostr.0597s0189, Bostr.0697s0085, Bostr.0697s0105, Bostr.0697s0112, Bostr.0697s0126, Bostr.0697s0130, Bostr.0697s0138, Bostr.0899s0003, Bostr.10040s0034, Bostr.10040s0060, Bostr.10040s0089, Bostr.10040s0116, Bostr.10040s0340, Bostr.10058s0027, Bostr.10058s0036, Bostr.10058s0043,
Bostr.10064s0048, Bostr.10064s0057, Bostr.10199s0027, Bostr.10199s0034, Bostr.10199s0138, Bostr.10273s0038, Bostr.10273s0043, Bostr.10273s0044, Bostr.10273s0045, Bostr.10273s0050, Bostr.10273s0051, Bostr.10273s0099, Bostr.10273s0105, Bostr.10273s0106, Bostr.10273s0133, Bostr.10273s0157, Bostr.10273s0171, Bostr.10273s0215, Bostr.10273s0224, Bostr.10273s0225, Bostr.10273s0252, Bostr.10273s0256, Bostr.10273s0296, Bostr.10273s0310, Bostr.10273s0359,
Bostr.10273s0370, Bostr.10273s0409, Bostr.10273s0442, Bostr.10273s0460, Bostr.10273s0468, Bostr.10273s0487, Bostr.10689s0076, Bostr.10689s0077, Bostr.10689s0080, Bostr.10689s0095, Bostr.11568s0050, Bostr.11793s0007, Bostr.11793s0009, Bostr.11793s0012, Bostr.11793s0025, Bostr.11793s0026, Bostr.11793s0046, Bostr.11793s0055, Bostr.11793s0057, Bostr.11793s0072, Bostr.11793s0091, Bostr.12302s0039, Bostr.12302s0083, Bostr.12645s0004, Bostr.12659s0017,
Bostr.12659s0026, Bostr.12659s0028, Bostr.12659s0040, Bostr.12659s0116, Bostr.12659s0129, Bostr.12659s0139, Bostr.12659s0183, Bostr.12659s0193, Bostr.12659s0204, Bostr.12659s0208, Bostr.12659s0302, Bostr.12659s0320, Bostr.12659s0325, Bostr.12659s0369, Bostr.12659s0426, Bostr.12722s0033, Bostr.12938s0007, Bostr.13083s0004, Bostr.13129s0035, Bostr.13129s0052, Bostr.13129s0090, Bostr.13129s0226, Bostr.13129s0239, Bostr.13129s0290, Bostr.13129s0352,
Bostr.13129s0377, Bostr.13129s0444, Bostr.13129s0445, Bostr.13129s0472, Bostr.13129s0500, Bostr.13158s0068, Bostr.13158s0095, Bostr.13158s0096, Bostr.13158s0140, Bostr.13158s0143, Bostr.13158s0155, Bostr.13158s0163, Bostr.13158s0178, Bostr.13158s0216, Bostr.13158s0219, Bostr.13158s0259, Bostr.13158s0260, Bostr.13158s0268, Bostr.13158s0300, Bostr.13158s0357, Bostr.13175s0050, Bostr.13175s0082, Bostr.13175s0088, Bostr.13208s0036, Bostr.13208s0037,
Bostr.13404s0024, Bostr.13404s0049, Bostr.13404s0051, Bostr.13671s0008, Bostr.13671s0017, Bostr.13671s0023, Bostr.13671s0071, Bostr.13671s0078, Bostr.13671s0088, Bostr.13671s0122, Bostr.13671s0151, Bostr.13671s0152, Bostr.13671s0169, Bostr.13671s0173, Bostr.13671s0222, Bostr.13671s0242, Bostr.13671s0262, Bostr.13671s0271, Bostr.13671s0272, Bostr.13671s0294, Bostr.13671s0320, Bostr.13671s0329, Bostr.13671s0425, Bostr.13671s0442, Bostr.13671s0454,
Bostr.14419s0012, Bostr.14419s0014, Bostr.14419s0030, Bostr.14419s0031, Bostr.14419s0057, Bostr.1460s0007, Bostr.1460s0013, Bostr.1460s0051, Bostr.1460s0052, Bostr.1460s0109, Bostr.1460s0113, Bostr.1460s0117, Bostr.1460s0129, Bostr.1460s0130, Bostr.1460s0138, Bostr.1460s0153, Bostr.1460s0155, Bostr.1460s0172, Bostr.1460s0175, Bostr.15654s0038, Bostr.15654s0082, Bostr.15697s0026, Bostr.15697s0085, Bostr.15697s0214, Bostr.15697s0228,
Bostr.15697s0230, Bostr.15697s0307, Bostr.15697s0331, Bostr.15697s0351, Bostr.15697s0361, Bostr.15697s0461, Bostr.15774s0040, Bostr.15774s0167, Bostr.15774s0211, Bostr.15774s0242, Bostr.15774s0243, Bostr.15774s0253, Bostr.15774s0254, Bostr.15774s0257, Bostr.15774s0320, Bostr.16335s0014, Bostr.16335s0023, Bostr.16335s0043, Bostr.16335s0077, Bostr.16335s0078, Bostr.16335s0084, Bostr.16335s0085, Bostr.17016s0019, Bostr.17584s0010, Bostr.18351s0019,
Bostr.18351s0048, Bostr.18351s0063, Bostr.18351s0088, Bostr.18351s0230, Bostr.18351s0239, Bostr.18351s0246, Bostr.18351s0255, Bostr.18351s0276, Bostr.18351s0320, Bostr.18351s0353, Bostr.18473s0011, Bostr.18473s0069, Bostr.18473s0070, Bostr.18473s0081, Bostr.18473s0096, Bostr.18473s0124, Bostr.18473s0243, Bostr.18473s0259, Bostr.18473s0276, Bostr.18473s0304, Bostr.18473s0341, Bostr.18473s0345, Bostr.19046s0006, Bostr.19046s0029, Bostr.19046s0106,
Bostr.19424s0056, Bostr.19424s0069, Bostr.19424s0091, Bostr.19424s0101, Bostr.19424s0106, Bostr.19424s0110, Bostr.19424s0118, Bostr.19424s0146, Bostr.19424s0169, Bostr.19424s0178, Bostr.19424s0191, Bostr.19424s0225, Bostr.19424s0228, Bostr.19424s0265, Bostr.19424s0300, Bostr.19424s0309, Bostr.19424s0346, Bostr.19424s0349, Bostr.19424s0362, Bostr.19424s0363, Bostr.19424s0371, Bostr.19424s0409, Bostr.19424s0420, Bostr.19424s0432, Bostr.19424s0440,
Bostr.19424s0450, Bostr.19424s0454, Bostr.19424s0458, Bostr.19424s0556, Bostr.19424s0622, Bostr.19424s0632, Bostr.19424s0666, Bostr.19424s0704, Bostr.19424s0709, Bostr.19424s0712, Bostr.19424s0722, Bostr.19424s0753, Bostr.19424s0765, Bostr.19424s0787, Bostr.19424s0914, Bostr.19424s0968, Bostr.19424s0969, Bostr.19424s1073, Bostr.19424s1091, Bostr.19424s1099, Bostr.19424s1124, Bostr.19424s1125, Bostr.19424s1127, Bostr.19427s0015, Bostr.20055s0086,
Bostr.20129s0008, Bostr.20129s0031, Bostr.20129s0036, Bostr.20129s0037, Bostr.20129s0045, Bostr.20129s0094, Bostr.20129s0095, Bostr.20129s0105, Bostr.20129s0154, Bostr.20129s0159, Bostr.20129s0163, Bostr.20129s0180, Bostr.20129s0236, Bostr.20129s0285, Bostr.20129s0367, Bostr.20129s0370, Bostr.20129s0395, Bostr.20129s0401, Bostr.20129s0424, Bostr.20129s0461, Bostr.20129s0464, Bostr.20129s0469, Bostr.20129s0535, Bostr.2021s0029, Bostr.2021s0118,
Bostr.20505s0062, Bostr.20505s0098, Bostr.20505s0117, Bostr.20505s0119, Bostr.20505s0120, Bostr.20505s0138, Bostr.20505s0143, Bostr.20505s0149, Bostr.20505s0170, Bostr.20505s0185, Bostr.20505s0187, Bostr.20903s0005, Bostr.20903s0039, Bostr.20903s0041, Bostr.20910s0001, Bostr.2128s0003, Bostr.2128s0007, Bostr.2128s0020, Bostr.2128s0039, Bostr.2128s0054, Bostr.2128s0140, Bostr.2128s0142, Bostr.2199s0006, Bostr.2199s0009, Bostr.22157s0052,
Bostr.22157s0083, Bostr.22157s0085, Bostr.22252s0010, Bostr.22252s0021, Bostr.22252s0022, Bostr.22252s0030, Bostr.22252s0090, Bostr.22252s0106, Bostr.22252s0115, Bostr.22252s0207, Bostr.22252s0233, Bostr.22252s0306, Bostr.22252s0316, Bostr.22252s0357, Bostr.22252s0366, Bostr.22252s0374, Bostr.23794s0003, Bostr.23794s0008, Bostr.23794s0071, Bostr.23794s0087, Bostr.23794s0094, Bostr.23794s0127, Bostr.23794s0156, Bostr.23794s0179, Bostr.23794s0197,
Bostr.23794s0219, Bostr.23794s0221, Bostr.23794s0238, Bostr.23794s0273, Bostr.23794s0301, Bostr.23794s0312, Bostr.23794s0328, Bostr.23794s0337, Bostr.23794s0413, Bostr.23794s0444, Bostr.23794s0453, Bostr.23794s0465, Bostr.23794s0508, Bostr.23794s0575, Bostr.23794s0644, Bostr.23794s0664, Bostr.23794s0665, Bostr.23794s0683, Bostr.23794s0765, Bostr.23794s0768, Bostr.23794s0787, Bostr.2392s0062, Bostr.2392s0064, Bostr.24513s0005, Bostr.24513s0028,
Bostr.24513s0045, Bostr.24513s0150, Bostr.24513s0179, Bostr.25219s0009, Bostr.25219s0024, Bostr.25219s0162, Bostr.25219s0194, Bostr.25219s0195, Bostr.25219s0202, Bostr.25219s0206, Bostr.25219s0209, Bostr.25219s0210, Bostr.25219s0240, Bostr.25219s0291, Bostr.25219s0336, Bostr.25219s0337, Bostr.25219s0341, Bostr.25219s0410, Bostr.25219s0415, Bostr.25219s0421, Bostr.25219s0422, Bostr.25219s0536, Bostr.25219s0537, Bostr.25219s0559, Bostr.25463s0011,
Bostr.25463s0093, Bostr.25463s0120, Bostr.25463s0136, Bostr.25463s0190, Bostr.25463s0200, Bostr.25463s0233, Bostr.25463s0248, Bostr.25463s0343, Bostr.25463s0408, Bostr.25542s0097, Bostr.25542s0153, Bostr.25542s0161, Bostr.25542s0170, Bostr.25542s0194, Bostr.25542s0214, Bostr.2570s0013, Bostr.2570s0088, Bostr.2570s0143, Bostr.2570s0159, Bostr.2570s0167, Bostr.2570s0206, Bostr.2570s0212, Bostr.2570s0261, Bostr.25993s0200, Bostr.25993s0206,
Bostr.25993s0231, Bostr.25993s0271, Bostr.25993s0273, Bostr.25993s0306, Bostr.25993s0379, Bostr.25993s0432, Bostr.25993s0478, Bostr.25993s0495, Bostr.25993s0508, Bostr.25993s0515, Bostr.2618s0009, Bostr.2618s0024, Bostr.2618s0025, Bostr.2618s0044, Bostr.2618s0066, Bostr.26326s0062, Bostr.26326s0107, Bostr.26527s0030, Bostr.26527s0049, Bostr.26527s0082, Bostr.26527s0085, Bostr.26527s0086, Bostr.26527s0120, Bostr.26527s0174, Bostr.26527s0367,
Bostr.26527s0368, Bostr.26527s0371, Bostr.26527s0376, Bostr.26527s0442, Bostr.26527s0458, Bostr.26527s0459, Bostr.26675s0074, Bostr.26675s0102, Bostr.26675s0130, Bostr.26675s0226, Bostr.26675s0279, Bostr.26675s0299, Bostr.26675s0312, Bostr.26675s0313, Bostr.26675s0330, Bostr.26675s0377, Bostr.26675s0394, Bostr.26675s0400, Bostr.26675s0425, Bostr.26675s0444, Bostr.26675s0445, Bostr.26675s0446, Bostr.26675s0449, Bostr.26833s0102, Bostr.26833s0160,
Bostr.26833s0175, Bostr.26833s0204, Bostr.26833s0225, Bostr.26833s0236, Bostr.26833s0262, Bostr.26833s0263, Bostr.26833s0282, Bostr.26833s0296, Bostr.26833s0316, Bostr.26833s0373, Bostr.26833s0377, Bostr.26833s0378, Bostr.26833s0404, Bostr.26833s0420, Bostr.26833s0443, Bostr.26833s0475, Bostr.26833s0489, Bostr.26833s0522, Bostr.26833s0526, Bostr.26833s0558, Bostr.26833s0585, Bostr.26833s0648, Bostr.26833s0653, Bostr.26833s0666, Bostr.26833s0683,
Bostr.26833s0700, Bostr.26833s0713, Bostr.26833s0777, Bostr.26833s0839, Bostr.26833s0845, Bostr.26833s0846, Bostr.26833s0932, Bostr.26833s0937, Bostr.26833s0938, Bostr.26833s0944, Bostr.26833s0976, Bostr.26959s0024, Bostr.26959s0101, Bostr.26959s0115, Bostr.26959s0119, Bostr.26959s0129, Bostr.26959s0168, Bostr.26959s0199, Bostr.26959s0232, Bostr.26959s0308, Bostr.27895s0018, Bostr.27895s0032, Bostr.27895s0038, Bostr.27895s0073, Bostr.27895s0076,
Bostr.27895s0125, Bostr.27895s0147, Bostr.27895s0148, Bostr.27895s0149, Bostr.27991s0003, Bostr.27991s0006, Bostr.27991s0012, Bostr.27991s0169, Bostr.27991s0196, Bostr.28243s0044, Bostr.28625s0002, Bostr.28625s0076, Bostr.28625s0078, Bostr.28625s0087, Bostr.28625s0096, Bostr.28625s0097, Bostr.28625s0124, Bostr.28625s0132, Bostr.28625s0139, Bostr.28625s0140, Bostr.28625s0203, Bostr.28625s0245, Bostr.28625s0254, Bostr.28625s0299, Bostr.28625s0306,
Bostr.2902s0020, Bostr.2902s0028, Bostr.2902s0044, Bostr.2902s0064, Bostr.2902s0073, Bostr.2902s0097, Bostr.2902s0116, Bostr.2902s0119, Bostr.2902s0120, Bostr.2902s0187, Bostr.2902s0199, Bostr.2902s0254, Bostr.2902s0285, Bostr.2902s0286, Bostr.2902s0321, Bostr.2902s0348, Bostr.2902s0357, Bostr.2902s0374, Bostr.2902s0386, Bostr.2902s0391, Bostr.29044s0004, Bostr.29044s0018, Bostr.29223s0044, Bostr.29223s0046, Bostr.29223s0082,
Bostr.29223s0112, Bostr.29223s0122, Bostr.29223s0145, Bostr.29246s0020, Bostr.29246s0024, Bostr.29344s0001, Bostr.29827s0061, Bostr.29827s0073, Bostr.29827s0115, Bostr.29827s0136, Bostr.29827s0196, Bostr.29827s0217, Bostr.29827s0288, Bostr.29827s0293, Bostr.2983s0001, Bostr.2983s0006, Bostr.2983s0026, Bostr.2983s0045, Bostr.2983s0059, Bostr.2983s0086, Bostr.2983s0090, Bostr.2983s0126, Bostr.2983s0134, Bostr.2983s0150, Bostr.2983s0207,
Bostr.2983s0211, Bostr.30275s0055, Bostr.30275s0061, Bostr.30275s0062, Bostr.30275s0075, Bostr.30275s0101, Bostr.30275s0112, Bostr.30275s0188, Bostr.30275s0274, Bostr.30275s0392, Bostr.30275s0395, Bostr.30275s0480, Bostr.3148s0048, Bostr.3148s0108, Bostr.3148s0198, Bostr.3148s0274, Bostr.3288s0030, Bostr.3288s0046, Bostr.3288s0058, Bostr.3288s0076, Bostr.3288s0077, Bostr.3288s0089, Bostr.3288s0090, Bostr.3288s0093, Bostr.3288s0119,
Bostr.3288s0121, Bostr.3288s0130, Bostr.3288s0141, Bostr.3288s0154, Bostr.3288s0168, Bostr.3288s0169, Bostr.3359s0050, Bostr.3359s0072, Bostr.3359s0083, Bostr.3359s0087, Bostr.3359s0092, Bostr.3359s0103, Bostr.3359s0104, Bostr.3359s0142, Bostr.3359s0154, Bostr.3640s0014, Bostr.3640s0015, Bostr.3640s0023, Bostr.3640s0028, Bostr.3640s0070, Bostr.3640s0071, Bostr.3640s0090, Bostr.3640s0136, Bostr.3640s0159, Bostr.3640s0168,
Bostr.3877s0037, Bostr.4824s0022, Bostr.4824s0061, Bostr.5022s0011, Bostr.5022s0014, Bostr.5022s0030, Bostr.5022s0034, Bostr.5022s0037, Bostr.5022s0057, Bostr.5022s0058, Bostr.5022s0082, Bostr.5022s0083, Bostr.5022s0104, Bostr.5022s0105, Bostr.5325s0026, Bostr.5325s0070, Bostr.5325s0094, Bostr.5763s0023, Bostr.5763s0031, Bostr.5763s0034, Bostr.5763s0038, Bostr.6192s0013, Bostr.6251s0002, Bostr.6251s0003, Bostr.6251s0038,
Bostr.6251s0044, Bostr.6251s0045, Bostr.6251s0056, Bostr.6251s0057, Bostr.6251s0063, Bostr.6251s0077, Bostr.6251s0097, Bostr.6251s0098, Bostr.6251s0157, Bostr.6251s0169, Bostr.6758s0024, Bostr.6758s0029, Bostr.6758s0034, Bostr.6758s0075, Bostr.6864s0035, Bostr.6864s0040, Bostr.6864s0041, Bostr.6864s0047, Bostr.6864s0048, Bostr.6864s0065, Bostr.6864s0066, Bostr.6864s0097, Bostr.6864s0105, Bostr.6864s0123, Bostr.6864s0137,
Bostr.6864s0146, Bostr.6864s0164, Bostr.6864s0168, Bostr.6864s0178, Bostr.6864s0183, Bostr.7128s0062, Bostr.7128s0072, Bostr.7128s0080, Bostr.7128s0087, Bostr.7128s0104, Bostr.7128s0120, Bostr.7128s0129, Bostr.7128s0130, Bostr.7128s0143, Bostr.7128s0239, Bostr.7128s0240, Bostr.7128s0277, Bostr.7128s0278, Bostr.7128s0332, Bostr.7128s0333, Bostr.7128s0357, Bostr.7128s0434, Bostr.7128s0438, Bostr.7128s0451, Bostr.7128s0505,
Bostr.7128s0526, Bostr.7128s0527, Bostr.7128s0535, Bostr.7128s0552, Bostr.7128s0568, Bostr.7128s0573, Bostr.7128s0597, Bostr.7128s0598, Bostr.7128s0662, Bostr.7128s0663, Bostr.7128s0677, Bostr.7128s0679, Bostr.7200s0033, Bostr.7305s0013, Bostr.7305s0027, Bostr.7305s0028, Bostr.7305s0048, Bostr.7305s0069, Bostr.7305s0082, Bostr.7305s0083, Bostr.7365s0005, Bostr.7365s0006, Bostr.7365s0067, Bostr.7867s0065, Bostr.7867s0079,
Bostr.7867s0092, Bostr.7867s0094, Bostr.7867s0140, Bostr.7867s0225, Bostr.7867s0233, Bostr.7867s0255, Bostr.7867s0265, Bostr.7867s0285, Bostr.7867s0299, Bostr.7867s0368, Bostr.7867s0369, Bostr.7867s0373, Bostr.7867s0463, Bostr.7867s0464, Bostr.7867s0566, Bostr.7867s0646, Bostr.7867s0648, Bostr.7867s0708, Bostr.7867s0782, Bostr.7867s0783, Bostr.7867s0790, Bostr.7867s0791, Bostr.7867s0828, Bostr.7867s0931, Bostr.7867s0942,
Bostr.7867s0988, Bostr.7867s1027, Bostr.7867s1057, Bostr.7867s1127, Bostr.7867s1250, Bostr.7867s1308, Bostr.7867s1386, Bostr.7867s1402, Bostr.7867s1403, Bostr.7867s1441, Bostr.7867s1444, Bostr.7867s1449, Bostr.7867s1489, Bostr.7867s1491, Bostr.7867s1528, Bostr.7867s1539, Bostr.7867s1544, Bostr.7867s1598, Bostr.7867s1608, Bostr.7903s0035, Bostr.7903s0054, Bostr.7903s0087, Bostr.7903s0143, Bostr.7903s0144, Bostr.8169s0029,
Bostr.8819s0094, Bostr.8819s0176, Bostr.8819s0177, Bostr.9017s0018, Bostr.9345s0012, Bostr.9345s0074
